Porphyrin metabolism - Ciconia boyciana (Oriental stork)
KEGG pathway cboy00860
Organism: Ciconia boyciana (Oriental stork) (Eukaryotes > Animals > Birds > other Neoaves)
Derived from the reference map by orthology, which does not show that the pathway is active here.
Only part of this genome's gene assignments is listed here.
Class: Metabolism > Metabolism of cofactors and vitamins

Porphyrins are a group of chemical compounds with the backbone ring structure consisting of four linked pyrrole units. Metal complexes of porphyrins, as well as those of corrinoids with the one-carbon shorter ring structure, play important biological roles. They include iron-containing heme, magnesium-containing chlorophyll, nickel-containing coenzyme F430 and cobalt-containing cobamide (such as vitamin B12 coenzyme) as shown in this map.

## Heme biosynthesis, animals and fungi, glycine => heme (module M00868, complete in this genome)
1. Glycine => 5-Aminolevulinate. Succinyl-CoA + Glycine <=> 5-Aminolevulinate + CoA + CO2 (R00830, EC 2.3.1.37). Catalysed by 5-aminolevulinate synthase: 140645489, ALAS1 (140658303).
2. 5-Aminolevulinate => Porphobilinogen. 2 5-Aminolevulinate <=> Porphobilinogen + 2 H2O (R00036, EC 4.2.1.24). Catalysed by porphobilinogen synthase: ALAD (140661301).
3. Porphobilinogen => Hydroxymethylbilane. 4 Porphobilinogen + H2O <=> Hydroxymethylbilane + 4 Ammonia (R00084, EC 2.5.1.61). Catalysed by hydroxymethylbilane synthase: HMBS (140661930).
4. Hydroxymethylbilane => Uroporphyrinogen III. Hydroxymethylbilane <=> Uroporphyrinogen III + H2O (R03165, EC 4.2.1.75). Catalysed by uroporphyrinogen-III synthase: UROS (140655369).
5. Uroporphyrinogen III => Coproporphyrinogen III. Uroporphyrinogen III <=> Coproporphyrinogen III + 4 CO2 (R03197, EC 4.1.1.37). Catalysed by uroporphyrinogen decarboxylase: UROD (140654011).
6. Coproporphyrinogen III => Protoporphyrinogen IX. Coproporphyrinogen III + Oxygen <=> Protoporphyrinogen IX + 2 CO2 + 2 H2O (R03220, EC 1.3.3.3). Catalysed by coproporphyrinogen III oxidase: CPOX (140661193).
7. Protoporphyrinogen IX => Protoporphyrin. Protoporphyrinogen IX + 3 Oxygen <=> Protoporphyrin + 3 Hydrogen peroxide (R03222, EC 1.3.3.4). Catalysed by protoporphyrinogen/coproporphyrinogen III oxidase: PPOX (140644170).
8. Protoporphyrin => Heme. Protoporphyrin + Fe2+ <=> Heme + 2 H+ (R00310, EC 4.98.1.1). Catalysed by protoporphyrin/coproporphyrin ferrochelatase: FECH (140650528).

## Heme biosynthesis, bacteria, glutamyl-tRNA => coproporphyrin III => heme (module M00926, partly present)
1. L-Glutamyl-tRNA(Glu) => (S)-4-Amino-5-oxopentanoate. Reaction R04109.
2. (S)-4-Amino-5-oxopentanoate => 5-Aminolevulinate. Reaction R02272.
3. 5-Aminolevulinate => Porphobilinogen. Reaction R00036 (ALAD), as in step 2 of module M00868.
4. Porphobilinogen => Hydroxymethylbilane. Reaction R00084 (HMBS), as in step 3 of module M00868.
5. Hydroxymethylbilane => Uroporphyrinogen III. Reaction R03165 (UROS), as in step 4 of module M00868.
6. Uroporphyrinogen III => Coproporphyrinogen III. Reaction R03197 (UROD), as in step 5 of module M00868.
7. Coproporphyrinogen III => Coproporphyrin III. Coproporphyrinogen III + 3 Oxygen <=> Coproporphyrin III + 3 Hydrogen peroxide (R04178, EC 1.3.3.15). Catalysed by protoporphyrinogen/coproporphyrinogen III oxidase: PPOX.
8. Coproporphyrin III => Fe-coproporphyrin III. Fe-coproporphyrin III + 2 H+ <=> Coproporphyrin III + Fe2+ (R11329, EC 4.99.1.9). Catalysed by protoporphyrin/coproporphyrin ferrochelatase: FECH.
9. Fe-coproporphyrin III => Heme. Reaction R11522.

## Further reactions
  L-Glutamate => L-Glutamyl-tRNA(Glu). tRNA(Glu) + L-Glutamate + ATP <=> L-Glutamyl-tRNA(Glu) + Diphosphate + AMP (R05578, EC 6.1.1.17). Catalysed by glutamyl-tRNA synthetase: EARS2 (140658928); bifunctional glutamyl/prolyl-tRNA synthetase: EPRS1 (140649566).
  Cob(II)yrinate a,c diamide => Adenosyl cobyrinate a,c diamide. 2 ATP + 2 Cob(II)yrinate a,c diamide + [Reduced NADPH---hemoprotein reductase] <=> 2 Triphosphate + 2 Adenosyl cobyrinate a,c diamide + [Oxidized NADPH---hemoprotein reductase] (R12184, EC 2.5.1.17). Catalysed by cob(I)alamin adenosyltransferase: MMAB (140659790).
  Cob(I)yrinate a,c diamide => Adenosyl cobyrinate a,c diamide. Cob(I)yrinate a,c diamide + ATP <=> Adenosyl cobyrinate a,c diamide + Triphosphate (R05220, EC 2.5.1.17). Catalysed by cob(I)alamin adenosyltransferase: MMAB.
  Uroporphyrinogen I => Coproporphyrinogen I. Uroporphyrinogen I <=> Coproporphyrinogen I + 4 CO2 (R04972, EC 4.1.1.37). Catalysed by uroporphyrinogen decarboxylase: UROD.
  Heme <=> Biliverdin + Fe2+. Heme + 3 [Reduced NADPH---hemoprotein reductase] + 3 Oxygen <=> Biliverdin + CO + Fe2+ + 3 [Oxidized NADPH---hemoprotein reductase] + 3 H2O (R00311, EC 1.14.14.18). Catalysed by heme oxygenase 1: HMOX1 (140655532).
  Fe2+ => Fe3+. Oxygen + 4 Fe2+ + 4 H+ <=> 4 Fe3+ + 2 H2O (R00078, EC 1.16.3.1). Catalysed by ferritin heavy chain: 140644717, FTH1 (140653073); ceruloplasmin: CP (140654129); hephaestin: HEPHL1 (140648785), HEPH (140658550); frataxin: FXN (140650530).
  Biliverdin => Bilirubin. Bilirubin + NAD+ <=> Biliverdin + NADH + H+ (R02391, EC 1.3.1.24). Catalysed by biliverdin reductase: BLVRA (140648058); biliverdin reductase / flavin reductase: BLVRB (140645463).
  Bilirubin => Bilirubin beta-diglucuronide. 2 UDP-glucuronate + Bilirubin <=> 2 UDP + Bilirubin beta-diglucuronide (R02389, EC 2.4.1.17). Catalysed by glucuronosyltransferase: 140657600, 140657606.
  Bilirubin beta-diglucuronide => D-Urobilinogen. Bilirubin beta-diglucuronide + 2 H2O + 3 Reduced acceptor <=> D-Urobilinogen + 2 D-Glucuronate + 3 Acceptor (R04979, EC 3.2.1.31). Catalysed by beta-glucuronidase: GUSB (140661060).
  Biliverdin => Bilirubin. Bilirubin + NADP+ <=> Biliverdin + NADPH + H+ (R02393, EC 1.3.1.24). Catalysed by biliverdin reductase: BLVRA; biliverdin reductase / flavin reductase: BLVRB.
  Heme => Cytochrome c. Cytochrome c <=> Apocytochrome c + Heme (R02480, EC 4.4.1.17). Catalysed by cytochrome c heme-lyase: HCCS (140654558).
  Heme => Heme O. Heme + H2O + trans,trans-Farnesyl diphosphate <=> Heme O + Diphosphate (R07411, EC 2.5.1.141). Catalysed by heme o synthase: COX10 (140660348).
  Heme O => Heme A. Heme O + H2O + 2 Acceptor <=> Heme A + 2 Reduced acceptor (R07412, EC 1.17.99.9). Catalysed by heme a synthase: COX15 (140656175).
  Cob(I)alamin => Cobamide coenzyme. ATP + Cob(I)alamin <=> Triphosphate + Cobamide coenzyme (R01492, EC 2.5.1.17). Catalysed by cob(I)alamin adenosyltransferase: MMAB.
  Cobinamide => Adenosyl cobinamide. ATP + Cobinamide <=> Triphosphate + Adenosyl cobinamide (R07268, EC 2.5.1.17). Catalysed by cob(I)alamin adenosyltransferase: MMAB.

## Modules complete in this genome
  Heme biosynthesis, animals and fungi, glycine => heme (M00868)
